Metabacillus rhizosphaerae FJAT-53654
=====================================

Carbohydrate-active enzymes of this genome, by CAZy family (locus or protein name [GenBank protein]).
Taxonomy ID: 3117747
Lineage: cellular organisms; Bacteria; Bacillati; Bacillota; Bacilli; Caryophanales; Bacillaceae; Metabacillus
Glycoside Hydrolases (GH) in 134 proteins; GlycosylTransferases (GT) in 47 proteins; Polysaccharide Lyases (PL) in 10 proteins; Carbohydrate Esterases (CE) in 17 proteins; Carbohydrate-Binding Modules (CBM) in 45 proteins

GH1
  WCV66_22385 [WXB87932.1]
  WCV66_24420 [WXB88313.1]
  WCV66_24555 [WXB88334.1]
GH2
  WCV66_01410 [WXB88997.1]
  WCV66_01430 [WXB89001.1]
  WCV66_18050 [WXB87128.1]
  WCV66_05535 [WXB89699.1]
  WCV66_07360 [WXB90007.1]
  WCV66_24160 [WXB91439.1]
  WCV66_18055 [WXB87129.1]
  WCV66_16595 [WXB86867.1]
GH2+CBM6
  WCV66_23360 [WXB88117.1]
GH3
  WCV66_24365 [WXB88304.1]
  WCV66_16330 (fragment) [WXB86822.1]
GH4
  WCV66_05575 [WXB89706.1]
  WCV66_23750 [WXB88193.1]
  WCV66_19125 [WXB87327.1]
  WCV66_22295 [WXB87916.1]
  WCV66_24855 [WXB88387.1]
GH10
  WCV66_24090 [WXB88253.1]
  WCV66_24085 [WXB88252.1]
GH13
  WCV66_21655 [WXB91414.1]
  WCV66_26035 [WXB88608.1]
  WCV66_04090 (TreC) [WXB89426.1]
  WCV66_05520 [WXB89696.1]
  WCV66_23580 [WXB88161.1]
  WCV66_23770 [WXB88197.1]
  WCV66_21660 [WXB87798.1]
GH13+GH13
  WCV66_21640 (PulA) [WXB87796.1]
GH14+CBM20
  WCV66_15130 [WXB86598.1]
GH18
  WCV66_19045 [WXB87311.1]
GH18+CE4+GT2
  WCV66_03730 [WXB89359.1]
GH20
  WCV66_04470 [WXB89498.1]
GH23
  WCV66_25760 [WXB91458.1]
GH27
  WCV66_21955 [WXB87853.1]
GH27+CBM61+CBM61+GH27+CBM35+CBM61+GH31
  WCV66_23680 [WXB88181.1]
GH28
  WCV66_09055 [WXB90323.1]
GH29
  WCV66_25010 (fragment) [WXB88414.1]
  WCV66_24590 [WXB88339.1]
  WCV66_04480 [WXB89500.1]
  WCV66_04415 (fragment) [WXB91259.1]
  WCV66_25015 (fragment) [WXB88415.1]
  WCV66_04410 (fragment) [WXB89488.1]
GH30
  WCV66_03715 [WXB89357.1]
  WCV66_22655 [WXB87983.1]
GH30+CBM13+CBM71
  WCV66_24125 [WXB88259.1]
GH31
  WCV66_05020 [WXB89601.1]
  WCV66_03945 (YicI) [WXB89399.1]
  WCV66_23705 [WXB88186.1]
  WCV66_25030 [WXB88418.1]
GH32
  WCV66_23760 [WXB88195.1]
  WCV66_05410 [WXB89675.1]
  WCV66_23985 [WXB88233.1]
GH32+CBM66+CBM66+CBM38+CBM66
  WCV66_24020 [WXB88240.1]
GH36
  WCV66_24890 [WXB88393.1]
  WCV66_12680 [WXB90982.1]
  WCV66_24155 [WXB88265.1]
GH38
  WCV66_04450 [WXB89494.1]
  WCV66_04455 [WXB89495.1]
GH39
  WCV66_09625 [WXB90433.1]
  WCV66_05235 [WXB89642.1]
GH42
  WCV66_06175 [WXB89819.1]
  WCV66_22660 [WXB87984.1]
  WCV66_18720 [WXB87254.1]
  WCV66_07065 [WXB89966.1]
  WCV66_14465 [WXB86474.1]
GH43
  WCV66_16230 (fragment) [WXB86803.1]
  WCV66_08650 [WXB90248.1]
  WCV66_21985 [WXB87859.1]
  WCV66_08670 [WXB90252.1]
  WCV66_18930 (fragment) [WXB87291.1]
  WCV66_02560 [WXB89173.1]
  WCV66_01405 [WXB88996.1]
  WCV66_15900 [WXB86743.1]
  WCV66_21950 (fragment) [WXB91416.1]
  WCV66_21980 [WXB87858.1]
  WCV66_18925 (fragment) [WXB87290.1]
GH43+CBM35+CBM13
  WCV66_17055 [WXB86953.1]
GH43+CBM35+CBM35
  WCV66_18085 [WXB87134.1]
GH43+CBM42
  WCV66_24995 [WXB88411.1]
  WCV66_18410 [WXB87195.1]
GH43+CBM6
  WCV66_24080 [WXB88251.1]
GH43+CBM6+CBM6+CBM6+CBM6
  WCV66_18080 [WXB91370.1]
GH43+CBM91
  WCV66_19120 [WXB87326.1]
  WCV66_09045 [WXB90321.1]
  WCV66_25005 [WXB88413.1]
GH43+GH43
  WCV66_24055 [WXB88246.1]
  WCV66_24120 [WXB88258.1]
GH51
  WCV66_24965 [WXB91452.1]
  WCV66_21930 [WXB87849.1]
GH52
  WCV66_22175 [WXB87893.1]
GH66
  WCV66_23695 [WXB88184.1]
GH67
  WCV66_18630 [WXB87236.1]
GH68
  WCV66_05405 [WXB89674.1]
GH73
  WCV66_20105 [WXB87513.1]
  WCV66_05895 [WXB89767.1]
GH76
  WCV66_16555 [WXB86859.1]
  WCV66_16550 [WXB86858.1]
GH78
  WCV66_16525 (fragment) [WXB91468.1]
  WCV66_08615 [WXB90241.1]
  WCV66_08605 [WXB90239.1]
GH88
  WCV66_08705 [WXB90259.1]
GH95
  WCV66_25035 [WXB88419.1]
  WCV66_23355 [WXB88116.1]
GH105
  WCV66_06865 [WXB89928.1]
  WCV66_16240 [WXB86805.1]
  WCV66_18730 [WXB87255.1]
  WCV66_09050 [WXB90322.1]
  WCV66_08795 [WXB90277.1]
  WCV66_19005 [WXB87305.1]
GH106
  WCV66_06785 [WXB91276.1]
GH113
  WCV66_07355 [WXB90006.1]
  WCV66_07370 [WXB90009.1]
GH115
  WCV66_24350 [WXB88301.1]
GH116
  WCV66_16605 (fragment) [WXB86869.1]
GH125
  WCV66_04460 [WXB89496.1]
  WCV66_16545 [WXB86857.1]
GH127
  WCV66_20910 [WXB87663.1]
GH130
  WCV66_07325 [WXB90000.1]
  WCV66_05530 [WXB89698.1]
GH146
  WCV66_25025 [WXB88417.1]
  WCV66_18920 [WXB87289.1]
GH154
  WCV66_08710 [WXB90260.1]
GH172
  WCV66_05380 [WXB89669.1]
GH176
  WCV66_09360 [WXB90381.1]
GHnc
  WCV66_12220 [WXB90900.1]
GT2
  WCV66_12245 [WXB90904.1]
  WCV66_12150 [WXB90886.1]
  WCV66_12160 [WXB90888.1]
  WCV66_12240 [WXB90903.1]
  WCV66_05945 [WXB89777.1]
  WCV66_01835 [WXB89066.1]
  WCV66_04325 [WXB89472.1]
  WCV66_25565 [WXB88519.1]
  WCV66_25580 [WXB88521.1]
  WCV66_17575 (PgaC) [WXB87043.1]
  WCV66_12200 [WXB90896.1]
GT4
  WCV66_10120 [WXB90502.1]
  WCV66_13525 (BshA) [WXB91145.1]
  WCV66_05915 [WXB89771.1]
  WCV66_12195 [WXB90895.1]
  WCV66_12215 [WXB90899.1]
  WCV66_05205 [WXB89637.1]
  WCV66_05195 [WXB89635.1]
  WCV66_05225 [WXB91266.1]
  WCV66_11950 [WXB90847.1]
  WCV66_25570 [WXB88520.1]
  WCV66_12210 [WXB90898.1]
  WCV66_12145 [WXB90885.1]
  WCV66_25560 [WXB88518.1]
  WCV66_12155 [WXB90887.1]
  WCV66_05220 [WXB89640.1]
GT5
  WCV66_09915 (GlgA) [WXB90462.1]
GT27
  WCV66_25590 [WXB88523.1]
GT28
  WCV66_20305 (MurG) [WXB87547.1]
  WCV66_13885 [WXB91214.1]
GT32
  WCV66_12190 [WXB90894.1]
GT35
  WCV66_09920 [WXB90463.1]
GT51
  WCV66_26380 [WXB88675.1]
  WCV66_04545 [WXB89513.1]
  WCV66_10465 [WXB90568.1]
  WCV66_13590 [WXB91158.1]
  WCV66_08185 [WXB91290.1]
  WCV66_15565 [WXB86681.1]
GT107+GT107
  WCV66_05930 [WXB89774.1]
GT108
  WCV66_05525 [WXB89697.1]
GT119
  WCV66_20535 [WXB87591.1]
  WCV66_12815 [WXB91007.1]
  WCV66_25725 [WXB88549.1]
  WCV66_20310 (SpovE) [WXB87548.1]
GT122
  WCV66_12165 [WXB90889.1]
GTnc
  WCV66_05960 [WXB89779.1]
PL1
  WCV66_18005 [WXB87119.1]
PL1+CBM108
  WCV66_18355 [WXB87184.1]
PL11
  WCV66_15020 [WXB86576.1]
  WCV66_14515 [WXB91338.1]
PL22
  WCV66_14470 [WXB86475.1]
PL26
  WCV66_14475 [WXB91335.1]
PL33
  WCV66_08655 [WXB90249.1]
CE4
  WCV66_19570 [WXB87415.1]
  WCV66_00840 (PdaA) [WXB88888.1]
  WCV66_02530 (PdaB) [WXB89167.1]
  WCV66_17585 [WXB87045.1]
  WCV66_07155 [WXB89984.1]
CE8+CE12
  WCV66_09065 [WXB90325.1]
CE8+PL10
  WCV66_18350 (PelA) [WXB87183.1]
CE9
  WCV66_26300 (NagA) [WXB88659.1]
CE12
  WCV66_14520 [WXB91339.1]
  WCV66_23465 [WXB88138.1]
  WCV66_18725 [WXB91374.1]
CE12+PL11
  WCV66_23460 [WXB88137.1]
CE14
  WCV66_13520 (Bshb1) [WXB91144.1]
CEnc
  WCV66_17060 [WXB86954.1]
CBM34+GH13
  WCV66_26040 [WXB88609.1]
  WCV66_22260 [WXB87909.1]
CBM35
  WCV66_16480 [WXB86849.1]
CBM35+PL10+CE8
  WCV66_08780 (PelA) [WXB90274.1]
CBM48+GH13
  WCV66_09900 (GlgB) [WXB90459.1]
CBM50
  WCV66_11250 (SafA) [WXB90717.1]
  WCV66_08560 [WXB90231.1]
  WCV66_21150 [WXB87708.1]
  WCV66_11095 (SpoviD) [WXB90687.1]
  WCV66_20470 (SafA) [WXB87578.1]
  WCV66_13225 [WXB91086.1]
  WCV66_14370 [WXB86455.1]
  WCV66_03650 [WXB89346.1]
  WCV66_17965 [WXB87112.1]
  WCV66_21365 [WXB91409.1]
CBM50+CBM50
  WCV66_13190 [WXB91079.1]
  WCV66_08945 [WXB90304.1]
CBM50+CBM50+CBM50
  WCV66_14225 [WXB86427.1]
  WCV66_15410 [WXB86651.1]
CBM50+CBM50+CBM50+CBM50+CBM50
  WCV66_18250 [WXB87164.1]
CBM50+CBM50+CBM50+CBM50+CBM50+CBM50+GH18+CBM50+CBM50+CBM50
  WCV66_19140 [WXB87330.1]
CBM50+CBM50+GH18
  WCV66_03395 [WXB89310.1]
CBM66+CBM66+CBM66+GH32+CBM13
  WCV66_23970 [WXB88231.1]
CBM68+CBM48+GH13
  WCV66_10320 (PulA) [WXB90539.1]